Prr29
Organism: Mus musculus (translated from human by orthology)
Identifier: B1ARI9
Protein name: Proline-rich protein 29

Regulation collected from pathway and interaction resources:
1. Foxp3 (Forkhead box protein P3) regulates transcription of Prr29 [HTRIdb; PMID 20554955]